EMBL GEMs Pseudonocardia thermophila DSM 43832: Central Metabolism
Organism: Pseudonocardia thermophila DSM 43832
6 reactions and 16 genes.
The model file names no subsystems; reactions are grouped by the subsystem or pathway that their identifiers have in BiGG, VMH, KEGG or MetaCyc, so a group may be only a fragment of its pathway.

1. Gamma-hydroxybutyrate dehydrogenase (NADPH), EC 1.1.1.-, 1.1.1.
   H+ + NADPH + Succinic semialdehyde <-> Gamma-hydroxybutyrate + NADP+  (cytosol)
   Genes: WP_073459980.1

2. Inositol 2-dehydrogenase, EC 1.1.1.18
   Myo-Inositol + NAD+ -> H+ + NADH + 2-Inosose  (cytosol)
   Genes: WP_073455271.1 or WP_073459613.1 or WP_084754383.1

3. 3-oxoacid CoA-transferase (Succinyl-CoA: acetoacetate), EC 2.8.3.5
   Acetoacetate + Succinyl-CoA -> Acetoacetyl-CoA + Succinate  (cytosol)
   Genes: WP_073458004.1 or WP_084754408.1 or (WP_073455706.1 and WP_073457708.1) or (WP_073457708.1 and WP_073457709.1)

4. Fumarate reductase / succinate dehydrogenase (irreversible) (periplasmic, membrane potential dissipating)
   Menaquinone 8 [cytosol] + Succinate [cytosol] + 2 H+ [periplasm] -> Fumarate [cytosol] + 2 H+ [cytosol] + Menaquinol 8 [cytosol]
   Genes: WP_073456003.1 and WP_073456004.1 and WP_073456005.1

5. Pyruvate,phosphate dikinase., EC 2.7.9.1
   ATP + Phosphate + Pyruvate -> AMP + H+ + Phosphoenolpyruvate + Diphosphate  (cytosol)
   Genes: WP_073455404.1 or WP_073460277.1

6. Ribulose-bisphosphate carboxylase, EC 4.1.1.39
   CO2 + H2O + D-Ribulose 1,5-bisphosphate -> 2 3-Phospho-D-glycerate + 2 H+  (cytosol)
   Genes: WP_073456788.1 and WP_073456789.1

Genes: WP_073456003.1, WP_073456004.1, WP_073456005.1, WP_073459980.1, WP_073455271.1, WP_073459613.1, WP_084754383.1, WP_073458004.1, WP_084754408.1, WP_073455706.1, WP_073457708.1, WP_073457709.1, WP_073455404.1, WP_073460277.1, WP_073456788.1, WP_073456789.1